MapMan bin: Protein homeostasis > proteolysis > serine-type peptidase activities > chloroplast Clp-type protease complex
Species: Zea mays
Database: MapMan bin assignment (PLAZA 5.0)
Identifier: 19.4.2.9
Parent bin: Protein homeostasis > proteolysis > serine-type peptidase activities
Child terms with annotated genes: Protein homeostasis > proteolysis > serine-type peptidase activities > chloroplast Clp-type protease complex > proteolytic core component ClpP1/3-6 (5); Protein homeostasis > proteolysis > serine-type peptidase activities > chloroplast Clp-type protease complex > non-proteolytic core component ClpR (3); Protein homeostasis > proteolysis > serine-type peptidase activities > chloroplast Clp-type protease complex > plant-specific stabilizing component ClpT (1); Protein homeostasis > proteolysis > serine-type peptidase activities > chloroplast Clp-type protease complex > chaperone component ClpC (3); Protein homeostasis > proteolysis > serine-type peptidase activities > chloroplast Clp-type protease complex > chaperone component ClpD (1); Protein homeostasis > proteolysis > serine-type peptidase activities > chloroplast Clp-type protease complex > adaptor component ClpS (2); Protein homeostasis > proteolysis > serine-type peptidase activities > chloroplast Clp-type protease complex > adaptor component ClpF (1)

Protein homeostasis > proteolysis > serine-type peptidase activities > chloroplast Clp-type protease complex > proteolytic core component ClpP1/3-6 (5):
- clpP (ATP-dependent Clp protease proteolytic subunit)
- Zm00001eb255900
- LOC100272787 (uncharacterized LOC100272787)
- LOC100194286 (uncharacterized LOC100194286)
- LOC100282832 (ATP-dependent Clp protease proteolytic subunit 1)

Protein homeostasis > proteolysis > serine-type peptidase activities > chloroplast Clp-type protease complex > non-proteolytic core component ClpR (3):
- LOC100282645 (ATP-dependent Clp protease proteolytic subunit)
- LOC100274001 (ATP-dependent Clp protease proteolytic subunit)
- LOC100272400 (uncharacterized LOC100272400)

Protein homeostasis > proteolysis > serine-type peptidase activities > chloroplast Clp-type protease complex > plant-specific stabilizing component ClpT (1):
- LOC100274511 (uncharacterized LOC100274511)

Protein homeostasis > proteolysis > serine-type peptidase activities > chloroplast Clp-type protease complex > chaperone component ClpC (3):
LOC100383416, LOC100502219, LOC103641592

Protein homeostasis > proteolysis > serine-type peptidase activities > chloroplast Clp-type protease complex > chaperone component ClpD (1):
- LOC100383653 (Chaperone protein ClpD chloroplastic)

Protein homeostasis > proteolysis > serine-type peptidase activities > chloroplast Clp-type protease complex > adaptor component ClpS (2):
LOC100281931, LOC100284003

Protein homeostasis > proteolysis > serine-type peptidase activities > chloroplast Clp-type protease complex > adaptor component ClpF (1):
LOC100280211
